Hydrolases: acting on acid anhydrides (EC 3.6) in the metabolic network bigg_iCHOv1 of Cricetulus griseus (Chinese hamster) (Cricetulus barabensis griseus)

- Nucleoside-diphosphatase (dCDP) (NDP6): dCDP + H2O => H(+) + dCMP + phosphate [cytoplasm]. EC 3.6.1.12, 3.6.1.6
- Nucleoside-diphosphatase (dUDP) (NDP8): dUDP + H2O => H(+) + dUMP + phosphate [cytoplasm]. EC 3.6.1.23
- DTTP nucleotidohydrolase Pyrimidine metabolism (r0497): dTDP + H(+) + phosphate <=> dTTP + H2O [extracellular region]. EC 3.6.1.5
- Inorganic triphosphatase (PPA2): triphosphate + H2O => diphosphate + phosphate [cytoplasm]. EC 3.6.1.25
- Inorganic triphosphatase, mitochondrial (PPA2m): triphosphate + H2O => diphosphate + phosphate [mitochondrion]. EC 3.6.1.25
- Thiamin pyrophosphatase (TDP): thiamine diphosphate + H2O => H(+) + thiamine phosphate + phosphate [cytoplasm]. EC 3.6.1.15
- Thiamin pyrophosphatase, mitochondrial (TDPm): thiamine diphosphate + H2O => H(+) + thiamine phosphate + phosphate [mitochondrion]. EC 3.6.1.15
- Thiamine-triphosphatase (THMTP): thiamine triphosphate + H2O => H(+) + thiamine diphosphate + phosphate [cytoplasm]. Genes: Thtpa. EC 3.6.1.28
- ADPmannose diphosphatase (ADPMAN): ADP-alpha-D-mannose + H2O => alpha-D-mannose 1-phosphate + AMP + 4 H(+) [cytoplasm]. Genes: Nudt5. EC 3.6.1.21
- Inorganic diphosphatase, endoplasmic reticulum (PPAer): diphosphate + H2O => H(+) + 2 phosphate [endoplasmic reticulum]. Genes: G6pc2 or G6pc3 or G6pc1. EC 3.6.1.1
- Pyrophosphate phosphohydrolase (r0009): diphosphate + H2O => H(+) + 2 phosphate [peroxisome]. Genes: LOC100756805 or Ppa1 or Lhpp. EC 3.6.1.1
- Inorganic diphosphatase (PPA): diphosphate + H2O => H(+) + 2 phosphate [cytoplasm]. Genes: Ppa1 or Lhpp. EC 3.6.1.1
- Inorganic diphosphatase (PPAm): diphosphate + H2O => H(+) + 2 phosphate [mitochondrion]. Genes: LOC100756805. EC 3.6.1.1
- Inorganic diphosphatase, nuclear (PPAn): diphosphate + H2O => H(+) + 2 phosphate [nucleus]. Genes: Lhpp. EC 3.6.1.1
- NAD diphosphatase (NADDP): NAD(+) + H2O => AMP + 2 H(+) + beta-nicotinamide D-ribonucleotide [cytoplasm]. Genes: Enpp3 or Enpp1. EC 3.6.1.22
- 2-Deoxyguanosine 5-triphosphate pyrophosphohydrolase Purine metabolism (r0410): diphosphate + H(+) + dGMP <=> dGTP + H2O [extracellular region]. EC 3.6.1.55, 3.6.1.8
- Nucleoside triphosphate pyrophosphorylase (ditp) (NTPP10): dITP + H2O => diphosphate + dIMP + H(+) [cytoplasm]. Genes: I79_005031. EC 3.6.1.9
- UDPglucuronate uridine-monophosphohydrolase (UDPG1P): UDP-alpha-D-glucuronate + H2O => 1-phospho-alpha-D-glucuronate + UMP + 2 H(+) [cytoplasm]. EC 3.6.1.45
- UDPglucose pyrophosphohydrolase Pyrimidine metabolism / Starch and sucrose metabolism (r0093): UDP-alpha-D-glucose + H2O => UMP + D-glucopyranose 1-phosphate + 2 H(+) [extracellular region]. EC 3.6.1.45, 3.6.1.9
- UDP-glucose glucophosphohydrolase (UDPGP): UDP-alpha-D-glucose + H2O => UMP + D-glucopyranose 1-phosphate + 2 H(+) [cytoplasm]. Genes: Enpp3 or Enpp2 or Enpp1. EC 3.6.1.45, 3.6.1.9
- ADPglucose diphosphatase (ADPGLC): ADP-alpha-D-glucose + H2O => D-glucopyranose 1-phosphate + AMP + 2 H(+) [cytoplasm]. Genes: Nudt5. EC 3.6.1.13
- ATP maintenance requirement (ATPM): ATP + H2O => ADP + H(+) + phosphate [cytoplasm]. EC 3.6.4.13, 5.6.2.4, 3.6.4.12, 5.6.2.3
- Nucleoside diphosphatase GDP Golgi (NDP3g): GDP + H2O => GMP + H(+) + phosphate [Golgi apparatus]. Genes: Entpd4. EC 3.6.1.6, 3.6.1.42, 3.6.1.5
- Nucleoside-diphosphatase (GDP), extracellular (NDP3ex): GDP + H2O => GMP + H(+) + phosphate [extracellular region]. Genes: Cant1. EC 3.6.1.6, 3.6.1.42, 3.6.1.5
- Nucleoside diphosphatase GDP (NDP3): GDP + H2O => GMP + H(+) + phosphate [cytoplasm]. Genes: Nudt16. EC 3.6.1.6, 3.6.1.42, 3.6.1.5
- Nucleoside-diphosphatase (UDP), endoplasmic reticulum (NDP7er): UDP + H2O => UMP + H(+) + phosphate [endoplasmic reticulum]. EC 3.6.1.6, 3.6.1.5
- Nucleoside-diphosphatase (UDP), Golgi apparatus (NDP7g): UDP + H2O => UMP + H(+) + phosphate [Golgi apparatus]. Genes: Entpd4. EC 3.6.1.6, 3.6.1.5
- Nucleoside-diphosphatase (UDP), extracellular (NDP7ex): UDP + H2O => UMP + H(+) + phosphate [extracellular region]. Genes: Cant1. EC 3.6.1.6, 3.6.1.5
- Nucleoside diphosphatase UDP (NDP7): UDP + H2O => UMP + H(+) + phosphate [cytoplasm]. Genes: Nudt16. EC 3.6.1.6, 3.6.1.5
- Nucleoside-diphosphatase (UTP), extracellular (NDP8ex): UTP + H2O => UDP + H(+) + phosphate [extracellular region]. Genes: Cant1. EC 3.6.1.5, 3.6.1.15
- Nucleoside-triphosphatase (GTP) (NTP3e): GTP + H2O => GDP + H(+) + phosphate [extracellular region]. Genes: I79_002283 or Cant1. EC 3.6.5.n1, 3.6.5.4, 3.6.5.2, 3.6.5.3
- CTP diphosphohydrolase Pyrimidine metabolism (r0149): CDP + H(+) + phosphate <=> CTP + H2O [extracellular region]. EC 3.6.1.5, 3.6.1.15
- Nucleoside triphosphate pyrophosphorylase (xtp) (NTPP11): XTP + H2O => XMP + diphosphate + H(+) [cytoplasm]. Genes: I79_005031. EC 3.6.1.9
- Nucleoside triphosphate pyrophosphorylase (gtp) (NTPP2): GTP + H2O => GMP + diphosphate + H(+) [cytoplasm]. EC 3.6.1.55, 3.6.1.9, 3.6.1.8
- Uridine triphosphate pyrophosphohydrolase Pyrimidine metabolism (r0166): UTP + H2O => diphosphate + UMP + H(+) [extracellular region]. EC 3.6.1.9
- Nucleoside triphosphate pyrophosphorylase (itp) (NTPP9): ITP + H2O => IMP + diphosphate + H(+) [cytoplasm]. Genes: I79_005031. EC 3.6.1.9
- Nucleoside-diphosphatase (IDP), extracellular (NDP10ex): IDP + H2O => IMP + H(+) + phosphate [extracellular region]. Genes: Cant1. EC 3.6.1.6, 3.6.1.5, 3.6.1.64
- IDP-apyrase (IDPA): IDP + H2O => IMP + H(+) + phosphate [cytoplasm]. Genes: Nudt16. EC 3.6.1.6, 3.6.1.5, 3.6.1.64
- Nucleoside-triphosphatase (ITP) (NTP10): ITP + H2O => IDP + H(+) + phosphate [cytoplasm]. Genes: Nudt16. EC 3.6.1.73
- Ap4A hydrolase, asymmetrically (AP4AH1): P(1),P(4)-bis(5'-adenosyl) tetraphosphate + H2O => AMP + ATP + 2 H(+) [cytoplasm]. Genes: Nudt2. EC 3.6.1.61, 3.6.1.17
- CDP diphosphohydrolase Pyrimidine metabolism (r0139): CDP + H2O <=> CMP + H(+) + phosphate [extracellular region]. EC 3.6.1.6, 3.6.1.5
- Deamino-NAD+ nucleotidohydrolase (DNADDP): deamido-NAD(+) + H2O => nicotinate beta-D-ribonucleotide + AMP + 2 H(+) [cytoplasm]. Genes: Enpp3 or Enpp1. EC 3.6.1.9, 3.6.1.22
- Pyrophasphatase (dephospho-CoA, extracellular) (DPCOAPPe): 3'-dephospho-CoA + H2O => AMP + 2 H(+) + (R)-4'-phosphopantetheine [extracellular region]. EC 3.6.1.9
- Pyrophasphatase (dephospho-CoA) (DPCOAPP): 3'-dephospho-CoA + H2O => AMP + 2 H(+) + (R)-4'-phosphopantetheine [cytoplasm]. EC 3.6.1.9
- 5 diphosphoinositol 1 2 3 4 6 pentakisphosphate diphosphohydrolase (PMI12346PH): 5-diphospho-1D-myo-inositol 1,2,3,4,6-pentakisphosphate + H2O => 1D-myo-inositol hexakisphosphate + H(+) + phosphate [cytoplasm]. EC 3.6.1.52
- 5-diphosphoinositol-1,2,3,4,6-pentakisphosphate diphosphohydrolase, nuclear (PMI12346PHn): 5-diphospho-1D-myo-inositol 1,2,3,4,6-pentakisphosphate + H2O => 1D-myo-inositol hexakisphosphate + H(+) + phosphate [nucleus]. EC 3.6.1.52
- ADPribose diphosphatase (ADPRDP): ADP-beta-D-ribose + H2O => alpha-D-ribofuranose 5-phosphate + AMP + 2 H(+) [cytoplasm]. Genes: Adprm or Nudt5. EC 3.6.1.13, 3.6.1.53
- ADPribose diphosphatase (mitochondrial) (ADPRDPm): ADP-beta-D-ribose + H2O => alpha-D-ribofuranose 5-phosphate + AMP + 2 H(+) [mitochondrion]. Genes: Nudt9. EC 3.6.1.13, 3.6.1.53
- FAD diphosphatase (FADDPle): FAD + H2O => FMN + AMP + 2 H(+) [extracellular region]. Genes: Enpp1. EC 3.6.1.9
- FAD diphosphatase (FADDP): FAD + H2O => FMN + AMP + 2 H(+) [cytoplasm]. Genes: Enpp1. EC 3.6.1.9
- Acylphosphatase (ACYP): (2R)-3-phospho-glyceroyl phosphate + H2O => H(+) + (2R)-3-phosphoglycerate + phosphate [cytoplasm]. Genes: Acyp1 or Acyp2. EC 3.6.1.7
- ATP diphosphohydrolase (ATPH1e): ATP + 2 H2O => AMP + 2 H(+) + 2 phosphate [extracellular region]. Genes: Entpd5 or Entpd1 or Entpd6 or Entpd2 or Entpd3. EC 3.6.1.5
- ATP diphosphohydrolase (ATPH2e): ADP + H2O => AMP + H(+) + phosphate [extracellular region]. Genes: Entpd5 or Entpd1 or Entpd6 or Entpd2 or Entpd3. EC 3.6.1.6, 3.6.1.5
- Nucleoside diphosphatase ADP (NDP1): ADP + H2O => AMP + H(+) + phosphate [cytoplasm]. EC 3.6.1.6, 3.6.1.5
- Dinucleosidetriphosphatase (DNTP): P(1),P(3)-bis(5'-adenosyl) triphosphate + H2O => ADP + AMP + 2 H(+) [cytoplasm]. Genes: Fhit or Enpp4. EC 3.6.1.29, 3.6.1.9, 3.1.4.1
- Nucleoside triphosphate pyrophosphorylase (datp) (NTPP5): dATP + H2O => diphosphate + H(+) + dAMP [cytoplasm]. Genes: Dctpp1. EC 3.6.1.8, 3.6.1.9
- DATP diphosphatase, mitochondrial (DATPDPm): dATP + H2O => diphosphate + H(+) + dAMP [mitochondrion]. Genes: Dctpp1. EC 3.6.1.8, 3.6.1.9
- DATP diphosphatase, nuclear (DATPDPn): dATP + H2O => diphosphate + H(+) + dAMP [nucleus]. Genes: Dctpp1. EC 3.6.1.8, 3.6.1.9
- Nucleoside triphosphate pyrophosphorylase (dctp) (NTPP3): dCTP + H2O => diphosphate + H(+) + dCMP [cytoplasm]. Genes: Dctpp1. EC 3.6.1.12, 3.6.1.9, 3.6.1.23, 3.6.1.65
- DCTP diphosphatase, mitochondrial (DCTPDPm): dCTP + H2O => diphosphate + H(+) + dCMP [mitochondrion]. Genes: Dctpp1. EC 3.6.1.12, 3.6.1.9, 3.6.1.23, 3.6.1.65
- DCTP diphosphatase, nuclear (DCTPDPn): dCTP + H2O => diphosphate + H(+) + dCMP [nucleus]. Genes: Dctpp1. EC 3.6.1.12, 3.6.1.9, 3.6.1.23, 3.6.1.65
- Inosine diphosphate phosphatase (DIDP): dIDP + H2O => dIMP + H(+) + phosphate [cytoplasm]. Genes: Nudt16. EC 3.6.1.64
- Dolichyl-diphosphate phosphohydrolase, human (CHO) (DOLDPPer): Dolichyl diphosphate + H2O => Dolichol phosphate + phosphate [endoplasmic reticulum]. Genes: Dolpp1. EC 3.6.1.43
- DTDP diphosphohydrolase Pyrimidine metabolism (r0494): dTDP + H2O <=> H(+) + dTMP + phosphate [extracellular region]. EC 3.6.1.5
- Nucleoside triphosphate pyrophosphorylase (dttp) (NTPP7): dTTP + H2O => diphosphate + H(+) + dTMP [cytoplasm]. Genes: Dctpp1. EC 3.6.1.9
- DTTP diphosphatase, mitochondrial (DTTPDPm): dTTP + H2O => diphosphate + H(+) + dTMP [mitochondrion]. Genes: Dctpp1. EC 3.6.1.9
- DTTP diphosphatase, nuclear (DTTPDPn): dTTP + H2O => diphosphate + H(+) + dTMP [nucleus]. Genes: Dctpp1. EC 3.6.1.9
- DUTP diphosphatase (DUTPDP): dUTP + H2O => diphosphate + H(+) + dUMP [cytoplasm]. EC 3.6.1.23
- DUTP diphosphatase (DUTPDPm): dUTP + H2O => diphosphate + H(+) + dUMP [mitochondrion]. Genes: Dut. EC 3.6.1.23
- DUTP diphosphatase, nuclear (DUTPDPn): dUTP + H2O => diphosphate + H(+) + dUMP [nucleus]. Genes: Dut. EC 3.6.1.23
